Enzyme classification > EC_5 isomerases
Triticum aestivum, MapMan bin assignment (PLAZA 5.0)

Identifier: 50.5
Parent bin: Enzyme classification
Child terms with annotated genes: Enzyme classification > EC_5 isomerases > EC_5.2 cis-trans-isomerase (19); Enzyme classification > EC_5 isomerases > EC_5.3 intramolecular oxidoreductase (6); Enzyme classification > EC_5 isomerases > EC_5.4 intramolecular transferase (12)

Enzyme classification > EC_5 isomerases > EC_5.2 cis-trans-isomerase (19):
LOC123100135, LOC123172601, LOC123165763, LOC123086200, LOC123057777, TraesCS4B03G0657300, LOC123099839, LOC123044789, LOC123157246, LOC123149138, LOC123165829, LOC123148649, LOC123052672, TraesCS3B03G0033200, LOC123057458, LOC123073576, TraesCS3D03G0126800, LOC123077466, LOC123158901

Enzyme classification > EC_5 isomerases > EC_5.3 intramolecular oxidoreductase (6):
- LOC123051637 (xylose isomerase)
- LOC542857 (protein disulfide-isomerase-like)
- LOC123043781 (xylose isomerase)
- LOC123131865 (probable ribose-5-phosphate isomerase 3, chloroplastic)
- LOC123187571 (xylose isomerase)
- LOC123135360 (protein disulfide isomerase-like 1-4)

Enzyme classification > EC_5 isomerases > EC_5.4 intramolecular transferase (12):
- LOC123045300 (2,3-dimethylmalate lyase)
- LOC123045963 (2,3-dimethylmalate lyase)
- LOC123053138 (2,3-dimethylmalate lyase)
- LOC123053835 (2,3-dimethylmalate lyase)
- LOC123071196 (2,3-bisphosphoglycerate-independent phosphoglycerate mutase)
- LOC123079556 (2,3-bisphosphoglycerate-independent phosphoglycerate mutase)
- LOC123085765 (2,3-bisphosphoglycerate-independent phosphoglycerate mutase)
- LOC123092239 (2,3-bisphosphoglycerate-independent phosphoglycerate mutase)
- LOC123097577 (2,3-bisphosphoglycerate-independent phosphoglycerate mutase)
- LOC123189049 (2,3-dimethylmalate lyase)
- LOC123189696 (2,3-dimethylmalate lyase)
- LOC543487 (2,3-bisphosphoglycerate-independent phosphoglycerate mutase)
